# Spliceosome - Naegleria gruberi
KEGG pathway ngr03040
Organism: Naegleria gruberi (Eukaryotes > Protists > Heterolobosea > Tetramitia)
Projected from a reference pathway through KEGG orthologs, so not all of it need apply to this organism.
Class: Genetic Information Processing > Transcription

Genes
* NAEGRDRAFT_52482: hypothetical protein [K13095]
* NAEGRDRAFT_32153: hypothetical protein [K12836]
* NAEGRDRAFT_45204: hypothetical protein [K12837]
* NAEGRDRAFT_82293: hypothetical protein [K12811; EC 5.6.2.7]
* NAEGRDRAFT_55554: hypothetical protein [K12812; EC 5.6.2.7]
* NAEGRDRAFT_34062: hypothetical protein [K12858; EC 5.6.2.7]
* NAEGRDRAFT_32369: hypothetical protein [K12852]
* NAEGRDRAFT_60157: hypothetical protein [K28527]
* NAEGRDRAFT_980: hypothetical protein [K12816]
* NAEGRDRAFT_35288: hypothetical protein [K12817]
* NAEGRDRAFT_34959: hypothetical protein [K12819]
* NAEGRDRAFT_30615: hypothetical protein [K12818; EC 5.6.2.6]
* NAEGRDRAFT_38674: DEXH box helicase [K12818; EC 5.6.2.6]
* NAEGRDRAFT_36021: hypothetical protein [K12820; EC 5.6.2.6]
* NAEGRDRAFT_4357: hypothetical protein [K11086]
* NAEGRDRAFT_33608: hypothetical protein [K11087]
* NAEGRDRAFT_32869: hypothetical protein [K11096]
* NAEGRDRAFT_76179: hypothetical protein [K11096]
* NAEGRDRAFT_70413: hypothetical protein [K11088]
* NAEGRDRAFT_33477: hypothetical protein [K11097]
* NAEGRDRAFT_28898: hypothetical protein [K11099]
* NAEGRDRAFT_3332: hypothetical protein [K11093]
* NAEGRDRAFT_66742: hypothetical protein [K11095]
* NAEGRDRAFT_73836: hypothetical protein [K12821]
* NAEGRDRAFT_29204: hypothetical protein [K11092]
* NAEGRDRAFT_60473: hypothetical protein [K11094]
* NAEGRDRAFT_46938: hypothetical protein [K12825]
* NAEGRDRAFT_34884: splicing factor 3a, subunit 2 [K12826]
* NAEGRDRAFT_78856: hypothetical protein [K12827]
* NAEGRDRAFT_31740: hypothetical protein [K12828]
* NAEGRDRAFT_77899: splicing factor 3b, subunit 2 [K12829]
* NAEGRDRAFT_45594: hypothetical protein [K12830]
* NAEGRDRAFT_2646: hypothetical protein [K12831]
* NAEGRDRAFT_30585: hypothetical protein [K12832]
* NAEGRDRAFT_60125: hypothetical protein [K12834]
* NAEGRDRAFT_44241: hypothetical protein [K12621]
* NAEGRDRAFT_33539: hypothetical protein [K12622]
* NAEGRDRAFT_70010: hypothetical protein [K12623]
* NAEGRDRAFT_62354: hypothetical protein [K12624]
* NAEGRDRAFT_28961: hypothetical protein [K12625]
* NAEGRDRAFT_5569: hypothetical protein [K12626]
* NAEGRDRAFT_59222: U4/U6-associated splicing factor HPRP3 [K12843]
* NAEGRDRAFT_62413: hypothetical protein [K12662]
* NAEGRDRAFT_60840: hypothetical protein [K09567; EC 5.2.1.8]
* NAEGRDRAFT_45272: hypothetical protein [K12844]
* NAEGRDRAFT_71325: hypothetical protein [K12845]
* NAEGRDRAFT_29694: hypothetical protein [K12855]
* NAEGRDRAFT_60826: hypothetical protein [K12857]
* NAEGRDRAFT_60608: hypothetical protein [K12859]
* NAEGRDRAFT_62455: hypothetical protein [K12846]
* NAEGRDRAFT_75110: hypothetical protein [K12847]
* NAEGRDRAFT_3080: hypothetical protein [K12849]
* NAEGRDRAFT_66683: hypothetical protein [K12850]
* NAEGRDRAFT_69090: PRP19/PSO4 pre-mRNA processing factor [K10599; EC 2.3.2.27]
* NAEGRDRAFT_55455: hypothetical protein [K12860]
* NAEGRDRAFT_50726: hypothetical protein [K12862]
* NAEGRDRAFT_56734: Cwf15/Cwc15 cell cycle control protein [K12863]
* NAEGRDRAFT_44741: hypothetical protein [K03283]
* NAEGRDRAFT_48082: hypothetical protein [K03283]
* NAEGRDRAFT_53792: hypothetical protein [K03283]
* NAEGRDRAFT_56405: hypothetical protein [K03283]
* NAEGRDRAFT_70803: hypothetical protein [K03283]
* NAEGRDRAFT_71748: hypothetical protein [K03283]
* NAEGRDRAFT_73187: hypothetical protein [K03283]
* NAEGRDRAFT_73252: hypothetical protein [K03283]
* NAEGRDRAFT_74325: hypothetical protein [K03283]
* NAEGRDRAFT_76286: hypothetical protein [K03283]
* NAEGRDRAFT_787: hypothetical protein [K03283]
* NAEGRDRAFT_79596: hypothetical protein [K03283]
* NAEGRDRAFT_83205: hypothetical protein [K03283]
* NAEGRDRAFT_69261: hypothetical protein [K06063]
* NAEGRDRAFT_29703: hypothetical protein [K12867]
* NAEGRDRAFT_77769: crooked neck protein [K12869]
* NAEGRDRAFT_83137: KIAA1160 protein-like protein [K12870]
* NAEGRDRAFT_4384: hypothetical protein [K12733; EC 5.2.1.8]
* NAEGRDRAFT_71631: hypothetical protein [K09564; EC 5.2.1.8]
* NAEGRDRAFT_78017: intron-binding protein aquarius [K12874]
* NAEGRDRAFT_47716: hypothetical protein [K13106]
* NAEGRDRAFT_77829: RRM motif-containing protein [K13107]
* NAEGRDRAFT_68818: hypothetical protein [K13108]
* NAEGRDRAFT_44232: hypothetical protein [K13025; EC 5.6.2.7]
* NAEGRDRAFT_46148: hypothetical protein [K13025; EC 5.6.2.7]
* NAEGRDRAFT_33552: hypothetical protein [K12877]
* NAEGRDRAFT_61424: hypothetical protein [K12878]
* NAEGRDRAFT_45121: hypothetical protein [K12879]
* NAEGRDRAFT_65687: hypothetical protein [K12880]
* NAEGRDRAFT_71322: hypothetical protein [K13174]
* NAEGRDRAFT_79964: cap binding protein with MIF4G domain [K12882]
* NAEGRDRAFT_52240: hypothetical protein [K12883]
* NAEGRDRAFT_54297: hypothetical protein [K12883]
* NAEGRDRAFT_79329: RNA recognition motif domain-containing protein [K12897]
